UTP15: predicted functional interactions
Reactome functional interaction network. Organism: Homo sapiens.

UTP15 has a predicted functional interaction (classifier score) with AATF (0.92), BRIX1 (0.92), BYSL (0.96), DIMT1 (0.92), DNTTIP2 (0.96), MRPS12 (0.89), NAT10 (0.90), NGDN (0.96), NOL10 (0.91), NOL7 (0.93), NOLC1 (0.92), NOP2 (0.94), PNO1 (0.97), RPS17 (0.92), RPS19 (0.89), RPS4X (0.89), RRP1B (0.94), TSR1 (0.90), XPO1 (0.89).